L-arginine degradation via ADI pathway in Ligilactobacillus araffinosus DSM 20653

Class: Amino-acid degradation. Proteins placed by automatic annotation (unreviewed entries).

Sub-pathway: carbamoyl phosphate from L-arginine
Step 1 of 2: arginine deiminase (EC 3.5.3.6). Genes: arcA (FC64_GL001181, A0A0R1ZM05)
  L-arginine + H2O = L-citrulline + NH4(+) [RHEA:19597]
